FAD biosynthesis in Aestuariibaculum marinum

Class: Cofactor biosynthesis. Proteins placed by automatic annotation (unreviewed entries).

Sub-pathway: FAD from FMN
Step 1 of 1: FAD synthase (EC 2.7.7.2); riboflavin kinase (EC 2.7.1.26). Genes: ICJ85_03950 (A0A8J6U7M6)
  FMN + ATP + H(+) = FAD + diphosphate [RHEA:17237]
  riboflavin + ATP = FMN + ADP + H(+) [RHEA:14357]
